L-arginine degradation I (arginase pathway)

Organism: Capsicum annuum
Source: CannuumCyc enzyme list, placed on PMN pathways by enzyme name (computationally predicted pathway/genome database)

Identifier: ARGASEDEG-PWY
Synonyms: L-arginase degradative pathway; L-glutamate biosynthesis
Pathway class: L-arginine Degradation; L-glutamate Biosynthesis
Evidence in the reference record: computational

Summary (from the reference record of this pathway):
General Background Arginase-mediated L-arginine degradation is widely distributed in the biosphere, and is found in all primary kingdoms [PMID 8759304]. The first step in this process, catalyzed by the enzyme arginase, is the hydrolysis of L-arginine to form L-ornithine and urea. There are many variations of the arginase pathway, since the fate of the products of the arginase reaction may be different in different organisms. Variants of arginase-based L-arginine-degradation pathways include arginine degradation I (arginase pathway), arginine degradation VI (arginase 2 pathway), and arginine degradation VII (arginase 3 pathway). About This Pathway This variant is the "classical" arginase pathway, having the widest distribution. The pathway is found in mammals as well as many bacteria. In this pathway L-arginine is converted into L-glutamate in a series of three steps; following the initial step, catalyzed by arginase, L-ornithine is converted to L-glutamate γ-semialdehyde by ornithine aminotransferase (OAT). L-glutamate γ-semialdehyde undergoes a spontaneous conversion to (S)-1-pyrroline-5-carboxylate, which is then converted in the third step, catalyzed by Δ-1-pyrroline-5-carboxylate dehydrogenase, to L-glutamate. In a subsequent step glutamate dehydrogenase (GDH) removes the amino group from L-glutamate, generating 2-oxoglutarate, which is fed to the TCA cycle (see glutamate degradation I). Such conversion into L-glutamate is a common route for the degradation of amino acids, including L-glutamine, L-histidine, and L-proline (see the pathways glutamine degradation I, histidine degradation I and proline degradation). In mammals, the enzymes catalyzing the reactions of this pathway are present in the mitochondrial matrix. There are two isoforms of mammalian arginases - a mitochondrial form, including the humane arginase type 2, and a cytosolic form, which includes the human arginase type 1. The cytosolic arginases, however, are believed to be involved mostly in the urea cycle (see urea cycle) [PMID 6408859], although this notion has been questioned [PMID 15050972]. Human arginases were found in many tissues, including kidney and prostate, brain, skeletal muscle, placenta, lung, mammary gland, macrophage, uterus, testis, and gut [PMID 9256072, 15050972]. In prokaryotes, this pathway is used for the catabolism of L-arginine as either a carbon or a nitrogen source. Arginases have been detected in and characterized from several species, including bacilii [PMID 2029528, 7540694], agrobacteria [PMID 3758074, 3957872], cyanobacteria [PMID 100070, 10648527], Proteus spp. [PMID 4579440], Thermus aquaticus [PMID 64178], and mycobacteria [PMID 13192096]. However, in most of these cases the fate of L-ornithine is not known [PMID 3534538]. In some cases L-arginine can can be utilized by the organism as both carbon and nitrogen source, while in others it is used only as a nitrogen source. In addition, some organisms possess the enzyme urease, which converts the urea formed by arginase into carbon monoxide and ammonia, a favorite nitrogen source. In some strains, such as Bacillus licheniformis, the pathway is subject to strong catabolite repression during growth on glucose [PMID 5674049]. In some strains, the pathway is also subject to nitrogen catabolite repression. Such regulation is species specific and is not universal [PMID 6124533]. Although this pathway was not originally believed to act in plants, later studies provided evidence for its existence [PMID 18419821, 18621980]. For example, in Pinus sylvestris (Scots pine), this pathway appears to be required to provide the glutamate that is needed for glutamine biosynthesis during the early stages of seed germination [PMID 18621980]. However, further work will be required to determine if this is the only pathway that operates in plants, or whether additional pathways such as arginine degradation VI (arginase 2 pathway) can also contribute to arginine degradation [PMID 18419821, 9576796].

Steps:
1. H2O + L-arginine => urea + L-ornithine (EC 3.5.3.1; ARGINASE-RXN)
   enzyme: arginase, encoded by CA01g10920
2. L-ornithine + 2-oxoglutarate => L-glutamate + L-glutamate 5-semialdehyde (EC 2.6.1.13; ORNITHINE-GLU-AMINOTRANSFERASE-RXN)
   enzyme: ornithine aminotransferase, encoded by CA08g05500
3. L-glutamate 5-semialdehyde + H2O + NAD+ => L-glutamate + NADH + 2 H+ (EC 1.2.1.88; RXN-14116)
   enzyme: 1-pyrroline-5-carboxylate dehydrogenase, encoded by CA06g19180, CA06g06110

Genes (4): CA01g10920, CA08g05500, CA06g19180, CA06g06110
